Carbohydrate-active enzymes of one genome, by CAZy family (locus or protein name [GenBank protein]).
Glycoside Hydrolases (GH) in 26 proteins; GlycosylTransferases (GT) in 40 proteins; Polysaccharide Lyases (PL) in 1 proteins; Carbohydrate Esterases (CE) in 11 proteins; Auxiliary Activitys (AA) in 2 proteins; Carbohydrate-Binding Modules (CBM) in 15 proteins

GH4
  FOC02_11445 (CelF) [QIY12769.1]
GH8
  FOC02_25805 [QIY15301.1]
GH13
  FOC02_16245 (TreC) [QIY13601.1]
  FOC02_02390 (AmyS) [QIY11104.1]
  FOC02_05615 (MalL) [QIY11708.1]
  FOC02_18780 [QIY14047.1]
  FOC02_14875 [QIY13358.1]
GH18
  FOC02_03810 [QIY11365.1]
GH18+CBM2
  FOC02_14945 [QIY13372.1]
GH23
  FOC02_21310 [QIY14510.1]
GH25
  FOC02_26415 [QIY15409.1]
  FOC02_02175 [QIY11063.1]
  FOC02_15445 [QIY13465.1]
GH32
  FOC02_16945 (ScrB) [QIY13710.1]
GH73
  FOC02_21820 [QIY14599.1]
GH113
  FOC02_01370 [QIY10914.1]
GH126
  FOC02_11515 [QIY12783.1]
GH170
  FOC02_17280 [QIY13772.1]
  FOC02_17105 [QIY13739.1]
  FOC02_17135 [QIY13745.1]
GHnc
  FOC02_22525 [QIY14720.1]
GT1
  FOC02_25640 [QIY15271.1]
  FOC02_23065 [QIY14818.1]
GT2
  FOC02_21270 (fragment) [QIY14505.1]
  FOC02_12565 [QIY12979.1]
  FOC02_12540 [QIY12975.1]
  FOC02_20900 [QIY14445.1]
  FOC02_19040 [QIY14097.1]
  FOC02_19020 [QIY14093.1]
  FOC02_23935 [QIY14964.1]
GT2+GT2
  FOC02_27420 [QIY15588.1]
  FOC02_00040 [QIY10680.1]
  FOC02_15535 [QIY13483.1]
  FOC02_15555 [QIY15682.1]
  FOC02_27435 [QIY15591.1]
GT4
  FOC02_09320 [QIY12405.1]
  FOC02_11775 (fragment) [QIY12831.1]
  FOC02_11790 [QIY12834.1]
  FOC02_12505 [QIY12968.1]
  FOC02_11795 [QIY12835.1]
  FOC02_20620 (BshA) [QIY14395.1]
GT4+GT4
  FOC02_11770 [QIY12830.1]
GT5
  FOC02_09820 (GlgA) [QIY15651.1]
GT26
  FOC02_26725 [QIY15464.1]
  FOC02_12500 [QIY12967.1]
GT28
  FOC02_06795 (MurG) [QIY11927.1]
  FOC02_04755 (MurG) [QIY15620.1]
  FOC02_15575 [QIY13488.1]
GT35
  FOC02_09815 (GlgP) [QIY12495.1]
GT51
  FOC02_20690 [QIY14409.1]
  FOC02_15815 [QIY13518.1]
  FOC02_12275 [QIY12925.1]
  FOC02_20215 [QIY14319.1]
  FOC02_18375 [QIY13974.1]
GT102
  FOC02_23940 [QIY14965.1]
GT119
  FOC02_04760 (SpovE) [QIY11547.1]
  FOC02_05275 [QIY11641.1]
  FOC02_06335 [QIY11844.1]
GT121
  FOC02_20895 [QIY14444.1]
GTnc
  FOC02_21280 [QIY14507.1]
  FOC02_02515 (fragment) [QIY11125.1]
PLnc
  FOC02_11765 [QIY12829.1]
CE4
  FOC02_15140 (PdaA) [QIY13408.1]
  FOC02_13660 (PdaB) [QIY13174.1]
  FOC02_04230 [QIY11445.1]
  FOC02_22485 [QIY14713.1]
  FOC02_22550 [QIY14725.1]
  FOC02_02985 (PdaB) [QIY11211.1]
  FOC02_21905 [QIY14614.1]
  FOC02_27060 [QIY15523.1]
  FOC02_11420 [QIY12764.1]
CE9
  FOC02_05825 (NagA) [QIY15628.1]
CE14
  FOC02_20615 (Bshb1) [QIY14394.1]
AA10
  FOC02_26520 [QIY15428.1]
AA10+CBM5
  FOC02_26365 [QIY15400.1]
CBM34+GH13
  FOC02_05610 [QIY11707.1]
CBM41+CBM48+GH13
  FOC02_26055 (PulA) [QIY15751.1]
CBM48+GH13
  FOC02_09835 (GlgB) [QIY12498.1]
CBM50
  FOC02_07810 (SpoviD) [QIY12120.1]
  FOC02_07650 (ExsA) [QIY12089.1]
  FOC02_20340 [QIY14342.1]
  FOC02_20375 [QIY14349.1]
CBM50+CBM50
  FOC02_03990 [QIY11400.1]
CBM50+CBM50+GH18
  FOC02_02935 [QIY11201.1]
CBM68+CBM48+GH13
  FOC02_09035 (PulA) [QIY12350.1]
CBM92
  FOC02_01200 [QIY10883.1]

Name of this entry: Bacillus anthracis FDAARGOS_694.